L-homocysteine biosynthesis in Nereida ignava

Class: Amino-acid biosynthesis. Proteins placed by automatic annotation (unreviewed entries).

Sub-pathway: L-homocysteine from S-adenosyl-L-homocysteine
Step 1 of 1: adenosylhomocysteinase (EC 3.13.2.1). Genes: ahcY (NIG5292_01224, A0A0U1NKC5)
  S-adenosyl-L-homocysteine + H2O = L-homocysteine + adenosine [RHEA:21708]
